L-proline biosynthesis in Porcisia hertigi

Class: Amino-acid biosynthesis. Proteins placed by automatic annotation (unreviewed entries).

Sub-pathway: L-glutamate 5-semialdehyde from L-glutamate
Step 2 of 2: glutamate-5-semialdehyde dehydrogenase (EC 1.2.1.41). Genes: JKF63_02684 (A0A836I1E0)
  L-glutamate 5-semialdehyde + phosphate + NADP(+) = L-glutamyl 5-phosphate + NADPH + H(+) [RHEA:19541]

Sub-pathway: L-proline from L-glutamate 5-semialdehyde
Step 1 of 1: pyrroline-5-carboxylate reductase (EC 1.5.1.2). Genes: JKF63_06361 (A0A836IE39)
  L-proline + NADP(+) = (S)-1-pyrroline-5-carboxylate + NADPH + 2 H(+) [RHEA:14109]
  L-proline + NAD(+) = (S)-1-pyrroline-5-carboxylate + NADH + 2 H(+) [RHEA:14105]
